Protein lipoylation via endogenous pathway in Holospora curviuscula

Class: Protein modification. Proteins placed by automatic annotation (unreviewed entries).

Sub-pathway: protein N(6)-(lipoyl)lysine from octanoyl-[acyl-carrier-protein]
Step 1 of 2: lipoyl(octanoyl) transferase (EC 2.3.1.181). Genes: HCUR_00069 (A0A2S5RI18)
  octanoyl-[ACP] + L-lysyl-[protein] = N(6)-octanoyl-L-lysyl-[protein] + holo-[ACP] + H(+) [RHEA:17665]
Step 2 of 2: lipoyl synthase (EC 2.8.1.8). Genes: lipA (HCUR_00188, A0A2S5REA3)
  [[Fe-S] cluster scaffold protein carrying a second [4Fe-4S](2+) cluster] + N(6)-octanoyl-L-lysyl-[protein] + 2 oxidized [2Fe-2S]-[ferredoxin] + 2 S-adenosyl-L-methionine + 4 H(+) = [[Fe-S] cluster scaffold protein] + N(6)-[(R)-dihydrolipoyl]-L-lysyl-[protein] + 4 Fe(3+) + 2 hydrogen sulfide + 2 5'-deoxyadenosine + 2 L-methionine + 2 reduced [2Fe-2S]-[ferredoxin] [RHEA:16585]
